A KEGG organism pathway
Organism: Companilactobacillus farciminis (Prokaryotes > Bacteria > Bacilli > Companilactobacillus)
The steps and any description are KEGG's general ones. This genome's genes are matched to them by orthology.

[Reaction sequence 1]
Step 1: Pyruvate + Thiamin diphosphate => 2-(alpha-Hydroxyethyl)thiamine diphosphate. Pyruvate + Thiamin diphosphate <=> 2-(alpha-Hydroxyethyl)thiamine diphosphate + CO2 (R00014, EC 1.2.4.1). Catalysed by pyruvate dehydrogenase E1 component subunit alpha: LF20184_07755; pyruvate dehydrogenase E1 component subunit beta: LF20184_07750.
Step 2: 2-(alpha-Hydroxyethyl)thiamine diphosphate + Enzyme N6-(lipoyl)lysine <=> [Dihydrolipoyllysine-residue acetyltransferase] S-acetyldihydrolipoyllysine + Thiamin diphosphate (R03270, EC 1.2.4.1). Catalysed by pyruvate dehydrogenase E1 component subunit alpha: LF20184_07755; pyruvate dehydrogenase E1 component subunit beta: LF20184_07750.
Step 3: [Dihydrolipoyllysine-residue acetyltransferase] S-acetyldihydrolipoyllysine <=> Acetyl-CoA + Enzyme N6-(dihydrolipoyl)lysine. Acetyl-CoA + Enzyme N6-(dihydrolipoyl)lysine <=> CoA + [Dihydrolipoyllysine-residue acetyltransferase] S-acetyldihydrolipoyllysine (R02569, EC 2.3.1.12). Catalysed by pyruvate dehydrogenase E2 component (dihydrolipoyllysine-residue acetyltransferase): LF20184_07745.
  Alternative to steps 1-3: Pyruvate => Acetyl-CoA. Pyruvate + CoA + NAD+ <=> Acetyl-CoA + CO2 + NADH + H+ (R00209, EC 1.2.1.104). Catalysed by pyruvate dehydrogenase E1 component subunit alpha: LF20184_07755; pyruvate dehydrogenase E1 component subunit beta: LF20184_07750; dihydrolipoyl dehydrogenase: LF20184_07740; pyruvate dehydrogenase E2 component (dihydrolipoyllysine-residue acetyltransferase): LF20184_07745.
Step 4: Enzyme N6-(dihydrolipoyl)lysine <=> Enzyme N6-(lipoyl)lysine. Enzyme N6-(dihydrolipoyl)lysine + NAD+ <=> Enzyme N6-(lipoyl)lysine + NADH + H+ (R07618, EC 1.8.1.4). Catalysed by dihydrolipoyl dehydrogenase: LF20184_07740.

[Further reactions]
  Fumarate <=> (S)-Malate. (S)-Malate <=> Fumarate + H2O (R01082, EC 4.2.1.2). Catalysed by fumarate hydratase, class II: LF20184_10035.

[Compounds on the reference map, across all species]
Pyruvate; Acetyl-CoA; 2-Oxoglutarate; Oxaloacetate; Succinate; Thiamin diphosphate; Phosphoenolpyruvate; Succinyl-CoA; Fumarate; (S)-Malate; Citrate; Isocitrate; cis-Aconitate; 2-(alpha-Hydroxyethyl)thiamine diphosphate; Oxalosuccinate; 3-Carboxy-1-hydroxypropyl-ThPP; Enzyme N6-(lipoyl)lysine; Enzyme N6-(dihydrolipoyl)lysine; [Dihydrolipoyllysine-residue succinyltransferase] S-succinyldihydrolipoyllysine; [Dihydrolipoyllysine-residue acetyltransferase] S-acetyldihydrolipoyllysine

This pathway is Citrate cycle (TCA cycle) - Companilactobacillus farciminis.
KEGG pathway lfm00020
Class: Metabolism > Carbohydrate metabolism

The citrate cycle (TCA cycle, Krebs cycle) is an important aerobic pathway for the final steps of the oxidation of carbohydrates and fatty acids. The cycle starts with acetyl-CoA, the activated form of acetate, derived from glycolysis and pyruvate oxidation for carbohydrates and from beta oxidation of fatty acids. The two-carbon acetyl group in acetyl-CoA is transferred to the four-carbon compound of oxaloacetate to form the six-carbon compound of citrate. In a series of reactions two carbons in citrate are oxidized to CO2 and the reaction pathway supplies NADH for use in the oxidative phosphorylation and other metabolic processes. The pathway also supplies important precursor metabolites including 2-oxoglutarate. At the end of the cycle the remaining four-carbon part is transformed back to oxaloacetate. According to the genome sequence data, many organisms seem to lack genes for the full cycle, but contain genes for specific segments.

[Modules complete in this genome]
  Pyruvate oxidation, pyruvate => acetyl-CoA (M00307)

[Related pathways]
  Glycolysis / Gluconeogenesis; Fatty acid biosynthesis; Fatty acid degradation; Oxidative phosphorylation; Arginine biosynthesis; Alanine, aspartate and glutamate metabolism; Valine, leucine and isoleucine degradation; Tyrosine metabolism; D-Amino acid metabolism; Glyoxylate and dicarboxylate metabolism
